A KEGG organism pathway
Organism: Arthrobacter alpinus A3 (Prokaryotes > Bacteria > Actinomycetota > Arthrobacter)
Projected from a reference pathway through KEGG orthologs, so not all of it need apply to this organism.

## Interactions and regulation (reference wiring, genes placed by orthology)
* Key: -> activation, -| inhibition, => induced expression, =| repressed expression, --- binding, -+- dissociation, ..> indirect effect, -/- lost interaction, ... state change.
* MB46_06195 [luxS] is linked to R-THMF (relation type not given)
* Succinate semialdehyde -| MB46_09430 [blcR]

## Genes
* MB46_06195: S-ribosylhomocysteine lyase [K07173; EC 4.4.1.21]
* MB46_07655: anthranilate synthase [K01657; EC 4.1.3.27]
* MB46_11420: hypothetical protein [K12990; EC 2.4.1.-]
* MB46_11445: glycosyl transferase [K12990; EC 2.4.1.-]
* MB46_17730: phospho-2-dehydro-3-deoxyheptonate aldolase [K01626; EC 2.5.1.54]
* MB46_08325: phospho-2-dehydro-3-deoxyheptonate aldolase [K01626; EC 2.5.1.54]
* MB46_13840: two-component system response regulator [K07667]
* MB46_01710: branched chain amino acid ABC transporter substrate-binding protein [K01999]
* MB46_01715: branched-chain amino acid ABC transporter permease [K01997]
* MB46_01720: branched-chain amino acid ABC transporter [K01998]
* MB46_01725: ABC transporter ATP-binding protein [K01995]
* MB46_01730: ABC transporter ATP-binding protein [K01996]
* MB46_09430: IclR family transcriptional regulator [K20539]
* MB46_02910: hypothetical protein [K20276]
* MB46_02915: hypothetical protein [K20276]
* MB46_04900: long-chain fatty acid--CoA ligase [K01897; EC 6.2.1.3]
* MB46_08350: long-chain fatty acid--CoA ligase [K01897; EC 6.2.1.3]
* MB46_04040: long-chain fatty acid--CoA ligase [K01897; EC 6.2.1.3]
* MB46_17330: Crp/Fnr family transcriptional regulator [K10914]
* MB46_07690: GTP cyclohydrolase [K01497; EC 3.5.4.25]
* MB46_12910: hypothetical protein [K09936]
* MB46_12545: ABC transporter substrate-binding protein [K15580]
* MB46_12540: ABC transporter permease [K15581]
* MB46_12535: peptide ABC transporter permease [K15582]
* MB46_12530: ABC transporter ATP-binding protein [K10823]
* MB46_01655: hypothetical protein [K02035]
* MB46_06090: peptide ABC transporter substrate-binding protein [K02035]
* MB46_10485: ABC transporter substrate-binding protein [K02035]
* MB46_06335: peptide ABC transporter substrate-binding protein [K02035]
* MB46_06350: peptide ABC transporter substrate-binding protein [K02035]
* MB46_06460: hypothetical protein [K02035]
* MB46_00730: ABC transporter substrate-binding protein [K02035]
* MB46_11705: peptide ABC transporter substrate-binding protein [K02035]
* MB46_18790: peptide ABC transporter substrate-binding protein [K02035]
* MB46_00145: ABC transporter substrate-binding protein [K02035]
* MB46_11175: ABC transporter substrate-binding protein [K02035]
* MB46_01650: ABC transporter permease [K02033]
* MB46_06095: ABC transporter permease [K02033]
* MB46_06330: peptide ABC transporter permease [K02033]
* MB46_06355: ABC transporter permease [K02033]
* MB46_06455: ABC transporter permease [K02033]
* MB46_00735: peptide ABC transporter permease [K02033]
* MB46_11700: peptide ABC transporter permease [K02033]
* MB46_18785: ABC transporter permease [K02033]
* MB46_00150: peptide ABC transporter permease [K02033]
* MB46_11170: ABC transporter permease [K02033]
* MB46_01645: ABC transporter permease [K02034]
* MB46_06100: peptide ABC transporter permease [K02034]
* MB46_06325: peptide ABC transporter permease [K02034]
* MB46_06360: peptide ABC transporter permease [K02034]
* MB46_00740: ABC transporter permease [K02034]
* MB46_11695: peptide ABC transporter permease [K02034]
* MB46_00155: peptide ABC transporter permease [K02034]
* MB46_18780: ABC transporter [K02031]
* MB46_01640: peptide ABC transporter ATP-binding protein [K02031]
* MB46_06105: glutathione ABC transporter ATP-binding protein [K02031]
* MB46_06320: glutathione ABC transporter ATP-binding protein [K02031]
* MB46_06365: ABC transporter ATP-binding protein [K02031]
* MB46_00745: ABC transporter ATP-binding protein [K02031]
* MB46_11690: glutathione ABC transporter ATP-binding protein [K02031]
* MB46_00160: sugar ABC transporter ATP-binding protein [K02031]
* MB46_18775: ABC transporter [K02032]
* MB46_00165: ABC transporter [K02032]
* MB46_16090: preprotein translocase YidC [K03217]
* MB46_13530: preprotein translocase subunit SecE [K03073]
* MB46_05075: preprotein translocase subunit SecG [K03075]
* MB46_13340: preprotein translocase subunit SecY [K03076]
* MB46_08660: preprotein translocase subunit YajC [K03210]
* MB46_11615: preprotein translocase subunit SecA [K03070; EC 7.4.2.8]
* MB46_09665: signal recognition particle-docking protein FtsY [K03110]
* MB46_09615: signal recognition particle [K03106; EC 3.6.5.4]

Name of this pathway: Quorum sensing - Arthrobacter alpinus A3
KEGG pathway arw02024
Class: Cellular Processes > Cellular community - prokaryotes
